Glutamine biosynthesis in Salinivibrio kushneri AL184

Genome GCF_005280275.1 (Gammaproteobacteria); 5 of 6 orthologous groups present.

- GlnA, Glutamine synthetase (COG0174; EC 6.3.1.2): FCN78_RS12530 (WP_069360794.1, 469 aa)
- GltB1, Glutamate synthase domain 1 (COG0067; EC 1.4.1.13): FCN78_RS02535 (WP_077659085.1, 1488 aa)
- GltB2, Glutamate synthase domain 2 (COG0069; EC 1.4.1.13): FCN78_RS02535 (WP_077659085.1, 1488 aa)
- GltB3, Glutamate synthase domain 3 (COG0070; EC 1.4.1.13): FCN78_RS02535 (WP_077659085.1, 1488 aa)
- GltD, NADPH-dependent glutamate synthase small chain (COG0493; EC 1.4.1.13): FCN78_RS02530 (WP_069363419.1, 470 aa), FCN78_RS09225 (WP_069362020.1, 670 aa)
Not found in this genome: GdhA (COG0334)
